Organism: Comamonas piscis. Proteins placed by automatic annotation (unreviewed entries).

Member: anhydro-N-acetylmuramic acid kinase (EC 2.7.1.170). Genes: anmK (HS961_05765, A0A7G5EEF0)
  1,6-anhydro-N-acetyl-beta-muramate + ATP + H2O = N-acetyl-D-muramate 6-phosphate + ADP + H(+) [RHEA:24952]
Member: UDP-N-acetylmuramate L-alanyl-gamma-D-glutamyl-meso-2,6-diaminoheptanedioate ligase (EC 6.3.2.45). Genes: mpl (HS961_21760, A0A7G5EMN7)
  UDP-N-acetyl-alpha-D-muramate + L-alanyl-gamma-D-glutamyl-meso-2,6-diaminopimelate + ATP = UDP-N-acetyl-alpha-D-muramoyl-L-alanyl-gamma-D-glutamyl-meso-2,6-diaminopimelate + ADP + phosphate + H(+) [RHEA:29563]
Other members. Genes: nagZ (HS961_07725, A0A7G5EFG3)

Pathway: peptidoglycan recycling (cell wall biogenesis) in Comamonas piscis.
